TRNA-queuosine biosynthesis in Shewanella frigidimarina NCIMB 400

Class: tRNA modification. Proteins placed by automatic annotation (unreviewed entries).

Member: epoxyqueuosine reductase (EC 1.17.99.6). Genes: queG (Sfri_0830, Q086Y2)
  epoxyqueuosine(34) in tRNA + AH2 = queuosine(34) in tRNA + A + H2O [RHEA:32159]
